Organism: Escherichia coli (strain SE11)
Category: Metabolite Pathway / Metabolic
Propagated by homology from SMP0002040

Summary
Uracil is a pyrimidine nucleobase found in RNA, and can be used as a source of nitrogen for E. coli. There are at least three pathways through which uracil is degraded. This one begins with uracil, which originates from purine degradation. The putative monooxygenase enzyme rutA catalyzes the breakdown of uracil into peroxyaminoacrylate, using FMNH2 as a cofactor. Peroxyaminoacrylate is then broken down into both carbamic acid and 3-aminoacrylate following the addition of a water molecule by the putative isochorismatase family protein rutB. Carbamic acid can then spontaneously, with the addition of a hydrogen ion, split into an ammonium ion and a molecule of carbon dioxide. 3-aminoacrylate, on the other hand, is catalyzed by the UPF0076 protein rutC to form 2-aminoacrylic acid. This compound enters into a reaction catalyzed by protein rutD, which adds a water molecule and hydrogen ion and forms malonic semialdehyde with ammonium being a byproduct. Finally, the putative NADH dehydrogenase/NAD(P)H nitroreductase rutE complex converts malonic semialdehyde into hydroxypropionic acid, which is then used to form other necessary chemicals. The ammonium ions produced will be the important source of nitrogen for the bacteria.

Compounds and other labels in the diagram
2-Aminoacrylic acid; 3-Aminoacrylate; Ammonium; an unknown oxidized electron acceptor; an unknown reduced electron acceptor; Carbamic acid; Carbon dioxide; Flavin Mononucleotide; FMNH2; Hydrogen Ion; Hydroxypropionic acid; Malonic semialdehyde; NADP; NADPH; Oxygen; Peroxyaminoacrylate; Uracil; Water

Pathway: Uracil Degradation III (SMP0645499, PW685844)